A KEGG organism pathway
Organism: Candidatus Dehalogenimonas loeffleri (Prokaryotes > Bacteria > Chloroflexota > Dehalogenimonas)
Projected from a reference pathway through KEGG orthologs, so not all of it need apply to this organism.
Only part of this genome's gene assignments is listed here.

Reactions
Glycerone phosphate => D-Glyceraldehyde 3-phosphate. D-Glyceraldehyde 3-phosphate <=> Glycerone phosphate (R01015, EC 5.3.1.1). Catalysed by triosephosphate isomerase (TIM): tpiA (V8247_08235).
D-Glucose 6-phosphate <=> 1D-myo-Inositol 3-phosphate (R07324, EC 5.5.1.4). Catalysed by myo-inositol-1-phosphate synthase: V8247_07305.

The pathway described above: Inositol phosphate metabolism - Candidatus Dehalogenimonas loeffleri
KEGG pathway dlf00562
Class: Metabolism > Carbohydrate metabolism
